# Alanine, aspartate and glutamate metabolism - Microcaecilia unicolor
KEGG pathway muo00250
Organism: Microcaecilia unicolor (Eukaryotes > Animals > Amphibians > Gymnophiona)
Projected from a reference pathway through KEGG orthologs, so not all of it need apply to this organism.
Class: Metabolism > Amino acid metabolism

GABA (gamma-Aminobutyrate) shunt (module M00027, complete in this genome):
1) L-Glutamate => 4-Aminobutanoate. L-Glutamate <=> 4-Aminobutanoate + CO2 (R00261, EC 4.1.1.15). Catalysed by glutamate decarboxylase: GAD2 (115460073), 115470195, GAD1 (115475112).
2) 4-Aminobutanoate <=> Succinate semialdehyde. 4-Aminobutanoate + 2-Oxoglutarate <=> Succinate semialdehyde + L-Glutamate (R01648, EC 2.6.1.19). Catalysed by 4-aminobutyrate aminotransferase / (S)-3-amino-2-methylpropionate transaminase: ABAT (115476044).
3) Succinate semialdehyde => Succinate. Succinate semialdehyde + NAD+ + H2O <=> Succinate + NADH + H+ (R00713, EC 1.2.1.24). Catalysed by succinate-semialdehyde dehydrogenase: ALDH5A1 (115475600).

Further reactions:
L-Glutamate <=> Ammonia + 2-Oxoglutarate. L-Glutamate + NAD+ + H2O <=> 2-Oxoglutarate + Ammonia + NADH + H+ (R00243, EC 1.4.1.3). Catalysed by glutamate dehydrogenase (NAD(P)+): GLUD1 (115470270).
L-Glutamate <=> Ammonia + 2-Oxoglutarate. L-Glutamate + NADP+ + H2O <=> 2-Oxoglutarate + Ammonia + NADPH + H+ (R00248, EC 1.4.1.3). Catalysed by glutamate dehydrogenase (NAD(P)+): GLUD1.
L-Glutamate => L-Glutamine. ATP + L-Glutamate + Ammonia <=> ADP + Orthophosphate + L-Glutamine (R00253, EC 6.3.1.2). Catalysed by glutamine synthetase: 115472713, 115473324, 115473325.
L-Glutamine => Ammonia + L-Glutamate. L-Glutamine + H2O <=> L-Glutamate + Ammonia (R00256, EC 3.5.1.2, 6.3.5.5). Catalysed by glutaminase: GLS2 (115465883), GLS (115473841); carbamoyl-phosphate synthase / aspartate carbamoyltransferase / dihydroorotase: CAD (115466986).
Ammonia => Carbamoyl phosphate. 2 ATP + Ammonia + CO2 + H2O <=> 2 ADP + Orthophosphate + Carbamoyl phosphate (R00149, EC 6.3.4.16). Catalysed by carbamoyl-phosphate synthase (ammonia): CPS1 (115473875).
L-Glutamine => Carbamoyl phosphate. 2 ATP + L-Glutamine + HCO3- + H2O <=> 2 ADP + Orthophosphate + L-Glutamate + Carbamoyl phosphate (R00575, EC 6.3.5.5). Catalysed by carbamoyl-phosphate synthase / aspartate carbamoyltransferase / dihydroorotase: CAD.
2-Oxoglutaramate => 2-Oxoglutarate. 2-Oxoglutaramate + H2O <=> 2-Oxoglutarate + Ammonia (R00269, EC 3.5.1.3). Catalysed by omega-amidase: NIT2 (115470682).
L-Glutamine => D-Glucosamine 6-phosphate. L-Glutamine + D-Fructose 6-phosphate <=> L-Glutamate + D-Glucosamine 6-phosphate (R00768, EC 2.6.1.16). Catalysed by glutamine---fructose-6-phosphate transaminase (isomerizing): GFPT1 (115469343), GFPT2 (115476224).
L-Glutamine => 5-Phosphoribosylamine. 5-Phosphoribosylamine + Diphosphate + L-Glutamate <=> L-Glutamine + 5-Phospho-alpha-D-ribose 1-diphosphate + H2O (R01072, EC 2.4.2.14). Catalysed by amidophosphoribosyltransferase: PPAT (115461544).
(S)-1-Pyrroline-5-carboxylate <=> L-Glutamate. (S)-1-Pyrroline-5-carboxylate + NAD+ + 2 H2O <=> L-Glutamate + NADH + H+ (R00707, EC 1.2.1.88). Catalysed by 1-pyrroline-5-carboxylate dehydrogenase: ALDH4A1 (115456888).
(S)-1-Pyrroline-5-carboxylate <=> L-Glutamate. (S)-1-Pyrroline-5-carboxylate + NADP+ + 2 H2O <=> L-Glutamate + NADPH + H+ (R00708, EC 1.2.1.88). Catalysed by 1-pyrroline-5-carboxylate dehydrogenase: ALDH4A1.
Citrate => beta-Citryl-L-glutamate. ATP + Citrate + L-Glutamate <=> ADP + Orthophosphate + beta-Citryl-L-glutamate (R10677, EC 6.3.1.17). Catalysed by beta-citrylglutamate/N-acetylaspartylglutamate synthase: RIMKLB (115457690).
L-Alanine <=> Pyruvate. L-Alanine + 2-Oxoglutarate <=> Pyruvate + L-Glutamate (R00258, EC 2.6.1.2). Catalysed by alanine transaminase: GPT2 (115470823), GPT (115481195), 115481229.
L-Alanine => Pyruvate. L-Alanine + Glyoxylate <=> Pyruvate + Glycine (R00369, EC 2.6.1.44). Catalysed by alanine-glyoxylate transaminase / (R)-3-amino-2-methylpropionate-pyruvate transaminase: AGXT2 (115462930); alanine-glyoxylate transaminase / serine-glyoxylate transaminase / serine-pyruvate transaminase: AGXT (115478497).
2-Oxosuccinamate => Oxaloacetate. 2-Oxosuccinamate + H2O <=> Oxaloacetate + Ammonia (R00348, EC 3.5.1.3). Catalysed by omega-amidase: NIT2.
L-Aspartate <=> Oxaloacetate. L-Aspartate + 2-Oxoglutarate <=> Oxaloacetate + L-Glutamate (R00355, EC 2.6.1.1). Catalysed by aspartate aminotransferase, cytoplasmic: GOT1L1 (115468110), GOT1 (115470044); aspartate aminotransferase, mitochondrial: GOT2 (115470422).
L-Aspartate => Oxaloacetate. L-Aspartate + H2O + Oxygen <=> Oxaloacetate + Ammonia + Hydrogen peroxide (R00357, EC 1.4.3.2). Catalysed by L-amino-acid oxidase: IL4I1 (115465000).
D-Aspartate => Oxaloacetate. D-Aspartate + H2O + Oxygen <=> Oxaloacetate + Ammonia + Hydrogen peroxide (R00359, EC 1.4.3.1). Catalysed by D-aspartate oxidase: 115467332, 115467335.
L-Asparagine => L-Aspartate. L-Asparagine + H2O <=> L-Aspartate + Ammonia (R00485, EC 3.5.1.1). Catalysed by L-asparaginase / beta-aspartyl-peptidase: ASRGL1 (115467230).
L-Aspartate => N-Acetyl-L-aspartate. Acetyl-CoA + L-Aspartate <=> CoA + N-Acetyl-L-aspartate (R00487, EC 2.3.1.17). Catalysed by aspartate N-acetyltransferase: ASPNAT (115462583).
N-Acetyl-L-aspartate => L-Aspartate. N-Acetyl-L-aspartate + H2O <=> Acetate + L-Aspartate (R00488, EC 3.5.1.15). Catalysed by aspartoacylase: ASPA (115456736).
L-Aspartate <=> L-Asparagine. ATP + L-Aspartate + L-Glutamine + H2O <=> AMP + Diphosphate + L-Asparagine + L-Glutamate (R00578, EC 6.3.5.4). Catalysed by asparagine synthase (glutamine-hydrolysing): ASNS (115468829).
L-Aspartate => N6-(1,2-Dicarboxyethyl)-AMP. GTP + IMP + L-Aspartate <=> GDP + Orthophosphate + N6-(1,2-Dicarboxyethyl)-AMP (R01135, EC 6.3.4.4). Catalysed by adenylosuccinate synthase: ADSS2 (115465762), ADSS1 (115477493), 115480479.
N6-(1,2-Dicarboxyethyl)-AMP => Fumarate. N6-(1,2-Dicarboxyethyl)-AMP <=> Fumarate + AMP (R01083, EC 4.3.2.2). Catalysed by adenylosuccinate lyase: ADSL (115474866).
L-Aspartate => N-Carbamoyl-L-aspartate. Carbamoyl phosphate + L-Aspartate <=> Orthophosphate + N-Carbamoyl-L-aspartate (R01397, EC 2.1.3.2). Catalysed by carbamoyl-phosphate synthase / aspartate carbamoyltransferase / dihydroorotase: CAD.
L-Aspartate => N-(L-Arginino)succinate. ATP + L-Citrulline + L-Aspartate <=> AMP + Diphosphate + N-(L-Arginino)succinate (R01954, EC 6.3.4.5). Catalysed by argininosuccinate synthase: ASS1 (115473139).
N-(L-Arginino)succinate => Fumarate. N-(L-Arginino)succinate <=> Fumarate + L-Arginine (R01086, EC 4.3.2.1). Catalysed by argininosuccinate lyase: ASL (115482523).
N-Acetyl-L-aspartate => N-Acetylaspartylglutamate. ATP + N-Acetyl-L-aspartate + L-Glutamate <=> ADP + Orthophosphate + N-Acetylaspartylglutamate (R10678, EC 6.3.2.41). Catalysed by beta-citrylglutamate/N-acetylaspartylglutamate synthase: RIMKLB.
N-Acetylaspartylglutamate => N-Acetyl-L-aspartate. N-Acetylaspartylglutamate + H2O <=> N-Acetyl-L-aspartate + L-Glutamate (R10687, EC 3.4.17.21). Catalysed by glutamate carboxypeptidase II (folate hydrolase 1): FOLH1B (115468445), 115477350.
N-Acetylaspartylglutamylglutamate => N-Acetylaspartylglutamate. N-Acetylaspartylglutamylglutamate + H2O <=> N-Acetylaspartylglutamate + L-Glutamate (R10688, EC 3.4.17.21). Catalysed by glutamate carboxypeptidase II (folate hydrolase 1): FOLH1B, 115477350.

Modules complete in this genome:
GABA (gamma-Aminobutyrate) shunt (M00027)
